One subsystem of EMBL GEMs Thermotoga neapolitana DSM 4359, a genome-scale metabolic model of Thermotoga neapolitana DSM 4359: 22 reactions and 20 genes.
The model file names no subsystems; reactions are grouped by the subsystem or pathway that their identifiers have in BiGG, VMH, KEGG or MetaCyc, so a group may be only a fragment of its pathway.

1. Adenylosuccinate synthase, EC 6.3.4.4
   L-Aspartate + GTP + IMP → N6-(1,2-Dicarboxyethyl)-AMP + GDP + 2 H+ + Phosphate  (cytosol)
   Genes: WP_015919936.1

2. Adenylsuccinate lyase, EC 4.3.2.2
   N6-(1,2-Dicarboxyethyl)-AMP ⇌ AMP + Fumarate  (cytosol)
   Genes: WP_038067853.1

3. Adenylosuccinate lyase, EC 4.3.2.2
   (S)-2-[5-Amino-1-(5-phospho-D-ribosyl)imidazole-4-carboxamido]succinate ⇌ 5-Amino-1-(5-Phospho-D-ribosyl)imidazole-4-carboxamide + Fumarate  (cytosol)
   Genes: WP_038067853.1

4. Phosphoribosylaminoimidazolecarboxamide formyltransferase, EC 2.1.2.3
   10-Formyltetrahydrofolate + 5-Amino-1-(5-Phospho-D-ribosyl)imidazole-4-carboxamide ⇌ 5-Formamido-1-(5-phospho-D-ribosyl)imidazole-4-carboxamide + 5,6,7,8-Tetrahydrofolate  (cytosol)
   Genes: WP_015919795.1

5. IMP cyclohydrolase, EC 3.5.4.10
   H2O + IMP ⇌ 5-Formamido-1-(5-phospho-D-ribosyl)imidazole-4-carboxamide  (cytosol)
   Genes: WP_015919795.1

6. Phosphoribosylglycinamide formyltransferase, EC 2.1.2.2
   10-Formyltetrahydrofolate + N1-(5-Phospho-D-ribosyl)glycinamide ⇌ N2-Formyl-N1-(5-phospho-D-ribosyl)glycinamide + H+ + 5,6,7,8-Tetrahydrofolate  (cytosol)
   Genes: WP_038067771.1

7. Phosphoribosylformylglycinamidine synthase, EC 6.3.5.3
   ATP + N2-Formyl-N1-(5-phospho-D-ribosyl)glycinamide + L-Glutamine + H2O → ADP + 2-(Formamido)-N1-(5-phospho-D-ribosyl)acetamidine + L-Glutamate + H+ + Phosphate  (cytosol)
   Genes: WP_015919799.1 and WP_015919800.1 and WP_038067773.1

8. Phosphoribosylaminoimidazole synthase, EC 6.3.3.1
   ATP + 2-(Formamido)-N1-(5-phospho-D-ribosyl)acetamidine → ADP + 5-amino-1-(5-phospho-D-ribosyl)imidazole + 2 H+ + Phosphate  (cytosol)
   Genes: WP_015919793.1

9. Phosphoribosylaminoimidazole carboxylase, EC 6.3.4.18
   5-amino-1-(5-phospho-D-ribosyl)imidazole + ATP + Bicarbonate → 5-phosphoribosyl-5-carboxyaminoimidazole + ADP + H+ + Phosphate  (cytosol)
   Genes: WP_004080597.1

10. Phosphoribosylaminoimidazole carboxylase (mutase rxn), EC 5.4.99.18
   5-amino-1-(5-phospho-D-ribosyl)imidazole-4-carboxylate ⇌ 5-phosphoribosyl-5-carboxyaminoimidazole  (cytosol)
   Genes: WP_004080597.1

11. Aspartate carbamoyltransferase, EC 2.1.3.2
   L-Aspartate + Carbamoyl phosphate → N-Carbamoyl-L-aspartate + H+ + Phosphate  (cytosol)
   Genes: WP_038067187.1

12. Dihydroorotase, EC 3.5.2.3
   (S)-Dihydroorotate + H2O ⇌ N-Carbamoyl-L-aspartate + H+  (cytosol)
   Genes: WP_038067293.1

13. CTP synthase (glutamine), EC 6.3.4.2
   ATP + L-Glutamine + H2O + UTP → ADP + CTP + L-Glutamate + 2 H+ + Phosphate  (cytosol)
   Genes: WP_015920189.1

14. Dihydoorotic acid dehydrogenase (quinone8)
   (S)-Dihydroorotate + Ubiquinone-8 → Orotate + Ubiquinol-8  (cytosol)

15. Orotate phosphoribosyltransferase, EC 2.4.2.10
   Orotidine 5'-phosphate + Diphosphate ⇌ Orotate + 5-Phospho-alpha-D-ribose 1-diphosphate  (cytosol)
   Genes: WP_011943204.1

16. Glutamine phosphoribosyldiphosphate amidotransferase, EC 2.4.2.14
   L-Glutamine + H2O + 5-Phospho-alpha-D-ribose 1-diphosphate → L-Glutamate + Diphosphate + 5-Phospho-beta-D-ribosylamine  (cytosol)
   Genes: WP_015919797.1

17. Phosphoribosylglycinamide synthase, EC 6.3.4.13
   ATP + Glycine + 5-Phospho-beta-D-ribosylamine ⇌ ADP + N1-(5-Phospho-D-ribosyl)glycinamide + H+ + Phosphate  (cytosol)
   Genes: WP_038067768.1

18. IMP dehydrogenase, EC 1.1.1.205
   H2O + IMP + NAD+ → H+ + NADH + Xanthosine 5'-phosphate  (cytosol)
   Genes: WP_038067689.1

19. GMP synthase, EC 6.3.5.2
   ATP + Ammonium + Xanthosine 5'-phosphate → AMP + GMP + 2 H+ + Diphosphate  (cytosol)
   Genes: WP_004080596.1 or WP_015919887.1

20. GMP synthase, EC 6.3.5.2
   ATP + L-Glutamine + H2O + Xanthosine 5'-phosphate → AMP + L-Glutamate + GMP + 2 H+ + Diphosphate  (cytosol)
   Genes: WP_004080596.1 or WP_015919887.1 or WP_041437575.1

21. Orotidine-5'-phosphate decarboxylase, EC 4.1.1.23
   H+ + Orotidine 5'-phosphate → CO2 + UMP  (cytosol)
   Genes: WP_011943203.1

22. Phosphoribosylaminoimidazolesuccinocarboxamide synthase, EC 6.3.2.6
   5-amino-1-(5-phospho-D-ribosyl)imidazole-4-carboxylate + L-Aspartate + ATP → (S)-2-[5-Amino-1-(5-phospho-D-ribosyl)imidazole-4-carboxamido]succinate + ADP + H+ + Phosphate  (cytosol)

Subsystem: Purine and Pyrimidine Biosynthesis